Organism: Anopheles sinensis. Proteins placed by automatic annotation (unreviewed entries).

Sub-pathway: D-ribose 5-phosphate from D-ribulose 5-phosphate (non-oxidative stage)
Step 1 of 1: ribose-5-phosphate isomerase (EC 5.3.1.6). Genes: ASIC015501 (A0A084WBE5)
  aldehydo-D-ribose 5-phosphate = D-ribulose 5-phosphate [RHEA:14657]

Sub-pathway: D-glyceraldehyde 3-phosphate and beta-D-fructose 6-phosphate from D-ribose 5-phosphate and D-xylulose 5-phosphate (non-oxidative stage)
Step 2 of 3: transaldolase (EC 2.2.1.2). Genes: ASIC017772 (A0A084WHR4)
  D-sedoheptulose 7-phosphate + D-glyceraldehyde 3-phosphate = D-erythrose 4-phosphate + beta-D-fructose 6-phosphate [RHEA:17053]

Sub-pathway: D-ribulose 5-phosphate from D-glucose 6-phosphate (oxidative stage)
Step 1 of 3: glucose-6-phosphate dehydrogenase (NADP(+)) (EC 1.1.1.49); glucose-6-phosphate dehydrogenase [NAD(P)(+)] (EC 1.1.1.363). Genes: ASIC015328 (A0A084WAQ4)
  D-glucose 6-phosphate + NADP(+) = 6-phospho-D-glucono-1,5-lactone + NADPH + H(+) [RHEA:15841]
Step 2 of 3: 6-phosphogluconolactonase (EC 3.1.1.31). Genes: ASIC022202 (A0A084WUR1)
  6-phospho-D-glucono-1,5-lactone + H2O = 6-phospho-D-gluconate + H(+) [RHEA:12556]
Step 3 of 3: phosphogluconate dehydrogenase (NADP(+)-dependent, decarboxylating) (EC 1.1.1.44). Genes: ASIC007059 (A0A084VNS4)
  6-phospho-D-gluconate + NADP(+) = D-ribulose 5-phosphate + CO2 + NADPH [RHEA:10116]

Pathway: pentose phosphate pathway (carbohydrate degradation) in Anopheles sinensis.
